Fatty Acid Metabolism in Lactobacillus malefermentans DSM 5705 KCTC 3548
Subsystem of EMBL GEMs Lactobacillus malefermentans DSM 5705 KCTC 3548, a genome-scale metabolic model of Lactobacillus malefermentans DSM 5705 KCTC 3548. It holds 3 reactions.
The model file names no subsystems; reactions are grouped by the subsystem or pathway that their identifiers have in BiGG, VMH, KEGG or MetaCyc, so a group may be only a fragment of its pathway.

reaction | equation | compartment | EC | gene rule | PMID
FAO10 | ATP + 9 CoA + 7 FAD + 8 H2O + 8 NAD+ + Octadecenoate (n-C18:1) → 9 Acetyl-CoA + AMP + 7 FADH2 + 8 H+ + 8 NADH + Diphosphate | cytosol | - | - | -
FAS200 | 3 H+ + Malonyl-CoA + 2 NADPH + Octadecanoate (n-C18:0) → CO2 + CoA + H2O + 2 NADP+ + Arachidic acid | cytosol | - | - | -
PLCD | H2O + Phosphatidyl 1D myo inositol → 1,2-Diacyl-sn-glycerol (dihexadecanoyl, n-C16:0) + H+ + 1D-myo-Inositol 1-phosphate | cytosol | - | - | -